Dopamine biosynthesis in Anabarilius grahami

Class: Catecholamine biosynthesis. Proteins placed by automatic annotation (unreviewed entries).

Other members. Genes: DPX16_19487 (A0A3N0Z203)
